# Glycerophospholipid metabolism - Zeus faber (John dory)
KEGG pathway zfa00564
Organism: Zeus faber (John dory) (Eukaryotes > Animals > Fishes > Zeiformes)
Derived from the reference map by orthology, which does not show that the pathway is active here.
Only part of this genome's gene assignments is listed here.
Class: Metabolism > Lipid metabolism

Phosphatidylethanolamine (PE) biosynthesis, ethanolamine => PE (module M00092, complete in this genome):
1) Ethanolamine => Ethanolamine phosphate. ATP + Ethanolamine <=> ADP + Ethanolamine phosphate (R01468, EC 2.7.1.82). Catalysed by choline/ethanolamine kinase: chka (307231686).
2) Ethanolamine phosphate => CDP-ethanolamine. CTP + Ethanolamine phosphate <=> Diphosphate + CDP-ethanolamine (R02038, EC 2.7.7.14). Catalysed by ethanolamine-phosphate cytidylyltransferase: pcyt2 (307229131), LOC307237246 (307237246).
3) CDP-ethanolamine => Phosphatidylethanolamine. Reaction R02057.

Phosphatidylcholine (PC) biosynthesis, choline => PC (module M00090, partly present):
1) Choline => Choline phosphate. ATP + Choline <=> ADP + Choline phosphate (R01021, EC 2.7.1.32). Catalysed by choline/ethanolamine kinase: chka.
2) Choline phosphate => CDP-choline. CTP + Choline phosphate <=> Diphosphate + CDP-choline (R01890, EC 2.7.7.15). Catalysed by choline-phosphate cytidylyltransferase: pcyt1aa (307238528), LOC307239631 (307239631), LOC307244650 (307244650).
3) CDP-choline => Phosphatidylcholine. Reaction R01321.

Further reactions:
- Acetylcholine => Choline. Acetylcholine + H2O <=> Choline + Acetate (R01026, EC 3.1.1.7). Catalysed by acetylcholinesterase: ache (307247297).
- Phosphatidylcholine => Phosphatidate. Phosphatidylcholine + H2O <=> Phosphatidate + Choline (R01310, EC 3.1.4.4). Catalysed by phospholipase D3/4: pld3 (307234555).
- Phosphatidate => 1,2-Diacyl-sn-glycerol. Phosphatidate + H2O <=> 1,2-Diacyl-sn-glycerol + Orthophosphate (R02239, EC 3.1.3.4). Catalysed by phospholipid phosphatase: LOC307228739 (307228739), LOC307232429 (307232429), ppap2d (307236566), LOC307238435 (307238435), LOC307238813 (307238813), plpp3 (307239181), plpp2b (307239438), plpp1a (307243131); phosphatidate phosphatase LPIN: lpin1a (307228012), lpin2 (307237653), LOC307247931 (307247931).
- Phosphatidylcholine => 1-Acyl-sn-glycero-3-phosphocholine. Phosphatidylcholine + H2O <=> 1-Acyl-sn-glycero-3-phosphocholine + Fatty acid (R01315, EC 3.1.1.4). Catalysed by secretory phospholipase A2: pla2g12a (307229205), pla2g10 (307236912); cytosolic phospholipase A2: pla2g4ab (307229021); calcium-independent phospholipase A2: pla2g6 (307228836).
- 1-Acyl-sn-glycero-3-phosphocholine => sn-Glycero-3-phosphocholine. 1-Acyl-sn-glycero-3-phosphocholine + H2O <=> sn-Glycero-3-phosphocholine + Fatty acid (R02746, EC 3.1.1.5). Catalysed by lysophospholipase III: pla2g15 (307231709); lysophospholipid hydrolase: pnpla6 (307229176), pnpla7b (307232589), pnpla7a (307243221).
- sn-Glycero-3-phosphocholine => sn-Glycerol 3-phosphate + Choline. sn-Glycero-3-phosphocholine + H2O <=> Choline + sn-Glycerol 3-phosphate (R01030, EC 3.1.4.2). Catalysed by glycerophosphocholine phosphodiesterase: gdpd5b (307235345).
- Glycerone phosphate => Acylglycerone phosphate. Acyl-CoA + Glycerone phosphate <=> CoA + Acylglycerone phosphate (R01013, EC 2.3.1.42). Catalysed by glyceronephosphate O-acyltransferase: gnpat (307246312).
- 1-Acyl-sn-glycerol 3-phosphate => Phosphatidate. Phosphatidate + CoA <=> 1-Acyl-sn-glycerol 3-phosphate + Acyl-CoA (R02241, EC 2.3.1.51). Catalysed by lysocardiolipin and lysophospholipid acyltransferase: lclat1 (307238738); lysophosphatidic acid acyltransferase / lysophosphatidylinositol acyltransferase: LOC307244246 (307244246).
- 2-Acyl-sn-glycero-3-phosphocholine => sn-Glycero-3-phosphocholine. 2-Acyl-sn-glycero-3-phosphocholine + H2O <=> sn-Glycero-3-phosphocholine + Fatty acid (R02747, EC 3.1.1.5). Catalysed by lysophospholipase II: LOC307234243 (307234243); lysophospholipid hydrolase: pnpla6, pnpla7b, pnpla7a.
- Phosphatidylethanolamine => Phosphatidate. Phosphatidylethanolamine + H2O <=> Ethanolamine + Phosphatidate (R02051, EC 3.1.4.4). Catalysed by phospholipase D3/4: pld3.
- Phosphatidylethanolamine => Ethanolamine phosphate + 1,2-Diacyl-sn-glycerol. Phosphatidylethanolamine + H2O <=> 1,2-Diacyl-sn-glycerol + Ethanolamine phosphate (R02052, EC 3.1.4.62). Catalysed by sphingomyelin synthase / ceramide phosphoethanolamine synthase / phosphatidylethanolamine phospholipase C: sgms2a (307228980), LOC307241946 (307241946), sgms2b (307247416); ceramide phosphoethanolamine synthase / phosphatidylethanolamine phospholipase C: LOC307241885 (307241885), samd8 (307245864).
- Phosphatidylethanolamine => 1-Acyl-sn-glycero-3-phosphoethanolamine. Phosphatidylethanolamine + H2O <=> 1-Acyl-sn-glycero-3-phosphoethanolamine + Fatty acid (R02053, EC 3.1.1.4). Catalysed by secretory phospholipase A2: pla2g12a, pla2g10; cytosolic phospholipase A2: pla2g4ab; calcium-independent phospholipase A2: pla2g6.
- 1-Acyl-sn-glycero-3-phosphoethanolamine => sn-Glycero-3-phosphoethanolamine. 1-Acyl-sn-glycero-3-phosphoethanolamine + H2O <=> Fatty acid + sn-Glycero-3-phosphoethanolamine (R03416, EC 3.1.1.5). Catalysed by lysophospholipid hydrolase: pnpla6, pnpla7b, pnpla7a.
- sn-Glycero-3-phosphoethanolamine => Ethanolamine + sn-Glycerol 3-phosphate. sn-Glycero-3-phosphoethanolamine + H2O <=> Ethanolamine + sn-Glycerol 3-phosphate (R01470, EC 3.1.4.2). Catalysed by glycerophosphocholine phosphodiesterase: gdpd5b.
- 2-Acyl-sn-glycero-3-phosphoethanolamine => sn-Glycero-3-phosphoethanolamine. 2-Acyl-sn-glycero-3-phosphoethanolamine + H2O <=> Fatty acid + sn-Glycero-3-phosphoethanolamine (R03417, EC 3.1.1.5). Catalysed by lysophospholipase II: LOC307234243; lysophospholipid hydrolase: pnpla6, pnpla7b, pnpla7a.
- Monolysocardiolipin => Cardiolipin. Acyl-CoA + Monolysocardiolipin <=> CoA + Cardiolipin (R09037, EC 2.3.1.-). Catalysed by lysocardiolipin and lysophospholipid acyltransferase: lclat1.
- 1-Acylglycerophosphoinositol => 1-Phosphatidyl-D-myo-inositol. Acyl-CoA + 1-Acylglycerophosphoinositol <=> CoA + 1-Phosphatidyl-D-myo-inositol (R09034, EC 2.3.1.-). Catalysed by lysocardiolipin and lysophospholipid acyltransferase: lclat1; lysophospholipid acyltransferase 7: mboat7 (307233627); lysophosphatidic acid acyltransferase / lysophosphatidylinositol acyltransferase: LOC307244246.
- 1-Acyl-sn-glycero-3-phosphoglycerol => Phosphatidylglycerol. Acyl-CoA + 1-Acyl-sn-glycero-3-phosphoglycerol <=> CoA + Phosphatidylglycerol (R09036, EC 2.3.1.-). Catalysed by lysocardiolipin and lysophospholipid acyltransferase: lclat1; lysophosphatidylglycerol acyltransferase 1: lpgat1 (307248104).

Modules complete in this genome:
- Phosphatidylethanolamine (PE) biosynthesis, ethanolamine => PE (M00092)
